L-leucine degradation in Quercus lobata

Class: Amino-acid degradation. Proteins placed by automatic annotation (unreviewed entries).

Sub-pathway: (S)-3-hydroxy-3-methylglutaryl-CoA from 3-isovaleryl-CoA
Step 2 of 3: methylcrotonoyl-CoA carboxylase (EC 6.4.1.4). Genes: QL11p035444 (A0A7N2MYJ0), LOC115967912 (A0A7N2RDG8)
  3-methylbut-2-enoyl-CoA + hydrogencarbonate + ATP = 3-methyl-(2E)-glutaconyl-CoA + ADP + phosphate + H(+) [RHEA:13589]
